FMN biosynthesis in Fusarium fujikuroi IMI 58289

Class: Cofactor biosynthesis. Proteins placed by automatic annotation (unreviewed entries).

Sub-pathway: FMN from riboflavin (ATP route)
Step 1 of 1: riboflavin kinase (EC 2.7.1.26). Genes: FFUJ_03518 (S0DV93), FFUJ_06135 (S0E5K5)
  riboflavin + ATP = FMN + ADP + H(+) [RHEA:14357]
